A KEGG organism pathway
Organism: Mucilaginibacter ginsenosidivorans (Prokaryotes > Bacteria > Bacteroidota > Mucilaginibacter)
Projected from a reference pathway through KEGG orthologs, so not all of it need apply to this organism.

Reaction sequence 1 (genes listed for only part of it):
(1) D-Glyceraldehyde 3-phosphate + Pyruvate <=> 1-Deoxy-D-xylulose 5-phosphate. Pyruvate + D-Glyceraldehyde 3-phosphate <=> 1-Deoxy-D-xylulose 5-phosphate + CO2 (R05636, EC 2.2.1.7). Catalysed by 1-deoxy-D-xylulose-5-phosphate synthase: FRZ54_00430.
(2) 1-Deoxy-D-xylulose 5-phosphate => 2-C-Methyl-D-erythritol 4-phosphate. 2-C-Methyl-D-erythritol 4-phosphate + NADP+ <=> 1-Deoxy-D-xylulose 5-phosphate + NADPH + H+ (R05688, EC 1.1.1.267). Catalysed by 1-deoxy-D-xylulose-5-phosphate reductoisomerase: FRZ54_19560.
(3) 2-C-Methyl-D-erythritol 4-phosphate => 4-(Cytidine 5'-diphospho)-2-C-methyl-D-erythritol. 2-C-Methyl-D-erythritol 4-phosphate + CTP <=> 4-(Cytidine 5'-diphospho)-2-C-methyl-D-erythritol + Diphosphate (R05633, EC 2.7.7.60). Catalysed by 2-C-methyl-D-erythritol 4-phosphate cytidylyltransferase: FRZ54_20370.
(4) 4-(Cytidine 5'-diphospho)-2-C-methyl-D-erythritol => 2-Phospho-4-(cytidine 5'-diphospho)-2-C-methyl-D-erythritol. 4-(Cytidine 5'-diphospho)-2-C-methyl-D-erythritol + ATP <=> 2-Phospho-4-(cytidine 5'-diphospho)-2-C-methyl-D-erythritol + ADP (R05634, EC 2.7.1.148). Catalysed by 4-diphosphocytidyl-2-C-methyl-D-erythritol kinase: FRZ54_20590.
(5) 2-Phospho-4-(cytidine 5'-diphospho)-2-C-methyl-D-erythritol => 2-C-Methyl-D-erythritol 2,4-cyclodiphosphate. 2-Phospho-4-(cytidine 5'-diphospho)-2-C-methyl-D-erythritol <=> 2-C-Methyl-D-erythritol 2,4-cyclodiphosphate + CMP (R05637, EC 4.6.1.12). Catalysed by 2-C-methyl-D-erythritol 2,4-cyclodiphosphate synthase: FRZ54_00690.
(6) 2-C-Methyl-D-erythritol 2,4-cyclodiphosphate => 1-Hydroxy-2-methyl-2-butenyl 4-diphosphate. 2-C-Methyl-D-erythritol 2,4-cyclodiphosphate + 2 Reduced ferredoxin <=> 1-Hydroxy-2-methyl-2-butenyl 4-diphosphate + H2O + 2 Oxidized ferredoxin (R08689, EC 1.17.7.1). Catalysed by (E)-4-hydroxy-3-methylbut-2-enyl-diphosphate synthase: ispG (FRZ54_10610). Alternatively: 1-Hydroxy-2-methyl-2-butenyl 4-diphosphate + H2O + Oxidized flavodoxin <=> 2-C-Methyl-D-erythritol 2,4-cyclodiphosphate + Reduced flavodoxin (R10859, EC 1.17.7.3). Catalysed by (E)-4-hydroxy-3-methylbut-2-enyl-diphosphate synthase: ispG.
(7) 1-Hydroxy-2-methyl-2-butenyl 4-diphosphate => Isopentenyl diphosphate. 1-Hydroxy-2-methyl-2-butenyl 4-diphosphate + 2 Reduced ferredoxin + 2 H+ <=> Isopentenyl diphosphate + 2 Oxidized ferredoxin + H2O (R05884, EC 1.17.7.4). Catalysed by 4-hydroxy-3-methylbut-2-en-1-yl diphosphate reductase: FRZ54_09065.
(8) Isopentenyl diphosphate <=> Dimethylallyl diphosphate. Reaction R01123. No gene is listed for this step.

Reaction sequence 2:
(1) Dimethylallyl diphosphate + Isopentenyl diphosphate => Geranyl diphosphate. Dimethylallyl diphosphate + Isopentenyl diphosphate <=> Diphosphate + Geranyl diphosphate (R01658, EC 2.5.1.1). Catalysed by geranylgeranyl diphosphate synthase, type II: FRZ54_18330.
(2) Geranyl diphosphate + Isopentenyl diphosphate => trans,trans-Farnesyl diphosphate. Geranyl diphosphate + Isopentenyl diphosphate <=> Diphosphate + trans,trans-Farnesyl diphosphate (R02003, EC 2.5.1.10). Catalysed by geranylgeranyl diphosphate synthase, type II: FRZ54_18330.
(3) trans,trans-Farnesyl diphosphate + Isopentenyl diphosphate => Geranylgeranyl diphosphate. trans,trans-Farnesyl diphosphate + Isopentenyl diphosphate <=> Diphosphate + Geranylgeranyl diphosphate (R02061, EC 2.5.1.29). Catalysed by geranylgeranyl diphosphate synthase, type II: FRZ54_18330.

Further reactions:
Acetyl-CoA <=> Acetoacetyl-CoA. 2 Acetyl-CoA <=> CoA + Acetoacetyl-CoA (R00238, EC 2.3.1.9). Catalysed by acetyl-CoA C-acetyltransferase: FRZ54_13445.
trans-Anhydromevalonate 5-phosphate => Isopentenyl phosphate. trans-Anhydromevalonate 5-phosphate <=> Isopentenyl phosphate + CO2 (R12895, EC 4.1.1.126). Catalysed by flavin prenyltransferase: FRZ54_18645.
1-Hydroxy-2-methyl-2-butenyl 4-diphosphate => Dimethylallyl diphosphate. Dimethylallyl diphosphate + 2 Oxidized ferredoxin + H2O <=> 1-Hydroxy-2-methyl-2-butenyl 4-diphosphate + 2 Reduced ferredoxin + 2 H+ (R08210, EC 1.17.7.4). Catalysed by 4-hydroxy-3-methylbut-2-en-1-yl diphosphate reductase: FRZ54_09065.
trans,trans-Farnesyl diphosphate => di-trans,poly-cis-Undecaprenyl diphosphate. trans,trans-Farnesyl diphosphate + 8 Isopentenyl diphosphate <=> di-trans,poly-cis-Undecaprenyl diphosphate + 8 Diphosphate (R06447, EC 2.5.1.31). Catalysed by undecaprenyl diphosphate synthase: FRZ54_21450.
trans,trans-Farnesyl diphosphate => all-trans-Octaprenyl diphosphate. trans,trans-Farnesyl diphosphate + 5 Isopentenyl diphosphate <=> all-trans-Octaprenyl diphosphate + 5 Diphosphate (R09248, EC 2.5.1.90). Catalysed by octaprenyl-diphosphate synthase: FRZ54_08605.

Compounds on the reference map, across all species:
Pyruvate; Acetyl-CoA; D-Glyceraldehyde 3-phosphate; Isopentenyl diphosphate; Dimethylallyl diphosphate; Acetoacetyl-CoA; Geranyl diphosphate; Geranylgeranyl diphosphate; (S)-3-Hydroxy-3-methylglutaryl-CoA; (R)-Mevalonate; trans,trans-Farnesyl diphosphate; (R)-5-Phosphomevalonate; (2E,6E)-Farnesol; (R)-5-Diphosphomevalonate; all-trans-Hexaprenyl diphosphate; cis-1,4-Polyisoprene; 2-trans,6-trans-Farnesal; all-trans-Nonaprenyl diphosphate; all-trans-Octaprenyl diphosphate; all-trans-Heptaprenyl diphosphate; all-trans-Pentaprenyl diphosphate; Protein C-terminal S-farnesyl-L-cysteine; di-trans,poly-cis-Undecaprenyl diphosphate; Protein C-terminal S-farnesyl-L-cysteine methyl ester; Phytyl diphosphate; ditrans,polycis-Polyprenyl diphosphate; Polyprenol; 2-C-Methyl-D-erythritol 4-phosphate; 4-(Cytidine 5'-diphospho)-2-C-methyl-D-erythritol; 2-Phospho-4-(cytidine 5'-diphospho)-2-C-methyl-D-erythritol; 1-Deoxy-D-xylulose 5-phosphate; 2-C-Methyl-D-erythritol 2,4-cyclodiphosphate; 1-Hydroxy-2-methyl-2-butenyl 4-diphosphate; Isoprene; 2-cis,6-trans-Farnesyl diphosphate; all-trans-Decaprenyl diphosphate; trans,octacis-Decaprenyl diphosphate; Farnesylcysteine; 2-cis,6-cis-Farnesyl diphosphate; tritrans,heptacis-Undecaprenyl diphosphate; trans,polycis-Polyprenyl diphosphate; S-Farnesyl protein; trans,trans-Farnesyl phosphate; Isopentenyl phosphate; (R)-Mevalonate 3-phosphate; (R)-Mevalonate 3,5-bisphosphate; trans-Anhydromevalonate 5-phosphate

This pathway is Terpenoid backbone biosynthesis - Mucilaginibacter ginsenosidivorans.
KEGG pathway mgin00900
Class: Metabolism > Metabolism of terpenoids and polyketides

Terpenoids, also known as isoprenoids, are a large class of natural products consisting of isoprene (C5) units. There are two biosynthetic pathways, the mevalonate pathway and the non-mevalonate pathway or the MEP/DOXP pathway, for the terpenoid building blocks: isopentenyl diphosphate (IPP) and dimethylallyl diphosphate (DMAPP). The action of prenyltransferases then generates higher-order building blocks: geranyl diphosphate (GPP), farsenyl diphosphate (FPP), and geranylgeranyl diphosphate (GGPP), which are the precursors of monoterpenoids (C10), sesquiterpenoids (C15), and diterpenoids (C20), respectively. Condensation of these building blocks gives rise to the precursors of sterols (C30) and carotenoids (C40). The MEP/DOXP pathway is absent in higher animals and fungi, but in green plants the MEP/DOXP and mevalonate pathways co-exist in separate cellular compartments. The MEP/DOXP pathway, operating in the plastids, is responsible for the formation of essential oil monoterpenes and linalyl acetate, some sesquiterpenes, diterpenes, and carotenoids and phytol. The mevalonate pathway, operating in the cytosol, gives rise to triterpenes, sterols, and most sesquiterpenes.

Related pathways:
Glycolysis / Gluconeogenesis; Steroid biosynthesis; Ubiquinone and other terpenoid-quinone biosynthesis; Cysteine and methionine metabolism
